A KEGG organism pathway
Organism: Mycolicibacterium hassiacum (Prokaryotes > Bacteria > Actinomycetota > Mycolicibacterium)
Derived from the reference map by orthology, which does not show that the pathway is active here.

Reactions:
* Obtusifoliol => 4alpha-Methyl-5alpha-ergosta-8,14,24(28)-trien-3beta-ol. Obtusifoliol + 3 [Reduced NADPH---hemoprotein reductase] + 3 Oxygen <=> 4alpha-Methyl-5alpha-ergosta-8,14,24(28)-trien-3beta-ol + Formate + 3 [Oxidized NADPH---hemoprotein reductase] + 4 H2O (R05731, EC 1.14.14.154). Catalysed by sterol 14alpha-demethylase: MHAS_03647.
* Lanosterol => 4,4-Dimethyl-5alpha-cholesta-8,14,24-trien-3beta-ol. Lanosterol + 3 [Reduced NADPH---hemoprotein reductase] + 3 Oxygen <=> 4,4-Dimethyl-5alpha-cholesta-8,14,24-trien-3beta-ol + Formate + 3 [Oxidized NADPH---hemoprotein reductase] + 4 H2O (R05640, EC 1.14.14.154). Catalysed by sterol 14alpha-demethylase: MHAS_03647.
* Lanosterol => 4,4-Dimethyl-5alpha-cholesta-8,14,24-trien-3beta-ol. Lanosterol + 6 Reduced ferredoxin + 6 H+ + 3 Oxygen <=> 4,4-Dimethyl-5alpha-cholesta-8,14,24-trien-3beta-ol + Formate + 6 Oxidized ferredoxin + 4 H2O (R12323, EC 1.14.15.36). Catalysed by sterol 14alpha-demethylase: MHAS_03647.

Name of this pathway: Steroid biosynthesis - Mycolicibacterium hassiacum
KEGG pathway mhas00100
Class: Metabolism > Lipid metabolism
